Pathway: Starch and sucrose metabolism - Amycolatopsis coloradensis
KEGG pathway acor00500
Organism: Amycolatopsis coloradensis (Prokaryotes > Bacteria > Actinomycetota > Amycolatopsis)
Projected from a reference pathway through KEGG orthologs, so not all of it need apply to this organism.
Only part of this genome's gene assignments is listed here.
Class: Metabolism > Carbohydrate metabolism

## Reactions
- Starch => D-Glucose 1-phosphate. Starch + Orthophosphate <=> Amylose + D-Glucose 1-phosphate (R02111, EC 2.4.1.1). Catalysed by glycogen phosphorylase: glgP (LCL61_34225).
- D-Glucose => D-Glucose 6-phosphate. ATP + D-Glucose <=> ADP + D-Glucose 6-phosphate (R00299, EC 2.7.1.2). Catalysed by glucokinase: LCL61_32395.
- Cellulose => Cellobiose. Cellulose + H2O <=> Cellulose + Cellobiose (R02886, EC 3.2.1.91). Catalysed by cellulose 1,4-beta-cellobiosidase: LCL61_23235.
- Cellobiose => D-Glucose. Cellobiose + H2O <=> 2 D-Glucose (R00306, EC 3.2.1.21). Catalysed by beta-glucosidase: LCL61_19680, LCL61_22960.
- Cellulose => Cellodextrin. Cellulose + H2O <=> Cellulose + Cellodextrin (R11307, EC 3.2.1.4). Catalysed by endoglucanase: LCL61_08505, LCL61_17205.
- Cellodextrin => Cellobiose + D-Glucose. Cellodextrin + (n-2) H2O <=> (n-2) D-Glucose + Cellobiose (R02887, EC 3.2.1.21). Catalysed by beta-glucosidase: LCL61_19680, LCL61_22960.
- Cellodextrin <=> Cellobiose (R11308, EC 3.2.1.4, 3.2.1.91). Catalysed by endoglucanase: LCL61_08505, LCL61_17205; cellulose 1,4-beta-cellobiosidase: LCL61_23235.
- Maltose => D-Glucose. Maltose + H2O <=> 2 D-Glucose (R00028, EC 3.2.1.20). Catalysed by alpha-glucosidase: LCL61_16505.
- Sucrose => D-Glucose + D-Fructose. Sucrose + H2O <=> D-Fructose + D-Glucose (R00801, EC 3.2.1.20). Catalysed by alpha-glucosidase: LCL61_16505.
- beta-D-Glucoside => D-Glucose. beta-D-Glucoside + H2O <=> D-Glucose + ROH (R03527, EC 3.2.1.21). Catalysed by beta-glucosidase: LCL61_19680, LCL61_22960.
